Nucleotide excision repair - Delphinus delphis (saddleback dolphin)
KEGG pathway ddp03420
Organism: Delphinus delphis (saddleback dolphin) (Eukaryotes > Animals > Mammals > Artiodactyla)
Projected from a reference pathway through KEGG orthologs, so not all of it need apply to this organism.
Class: Genetic Information Processing > Replication and repair

Genes:
  CDK7 (132422205): (RefSeq) cyclin-dependent kinase 7 isoform X1 [K02202; EC 2.7.11.22, 2.7.11.23]
  POLE (132435792): (RefSeq) DNA polymerase epsilon catalytic subunit A [K02324; EC 2.7.7.7]
  POLE2 (132420301): (RefSeq) DNA polymerase epsilon subunit 2 isoform X1 [K02325; EC 2.7.7.7]
  POLE3 (132427137): (RefSeq) DNA polymerase epsilon subunit 3 [K02326; EC 2.7.7.7]
  POLD1 (132416367): (RefSeq) DNA polymerase delta catalytic subunit [K02327; EC 2.7.7.7]
  POLD2 (132430589): DNA polymerase delta subunit 2 [K02328]
  POLR2A (132414947): (RefSeq) DNA-directed RNA polymerase II subunit RPB1 isoform X1 [K03006; EC 2.7.7.6]
  POLR2J (132438260): DNA-directed RNA polymerase II subunit RPB11 [K03008]
  POLR2K (132413178): DNA-directed RNA polymerases I, II, and III subunit RPABC4 [K03009]
  POLR2B (132425943): (RefSeq) DNA-directed RNA polymerase II subunit RPB2 [K03010; EC 2.7.7.6]
  POLR2C (132416301): DNA-directed RNA polymerase II subunit RPB3 [K03011]
  POLR2D (132428708): DNA-directed RNA polymerase II subunit RPB4 [K03012]
  POLR2E (132422546): DNA-directed RNA polymerases I, II, and III subunit RPABC1 [K03013]
  POLR2F (132433335): DNA-directed RNA polymerases I, II, and III subunit RPABC2 [K03014]
  POLR2G (132429245): DNA-directed RNA polymerase II subunit RPB7 [K03015]
  POLR2H (132424872): DNA-directed RNA polymerases I, II, and III subunit RPABC3 [K03016]
  GTF2H1 (132429818): transcription initiation factor TFIIH subunit 1 [K03141]
  GTF2H2C (132423515): transcription initiation factor TFIIH subunit 2 [K03142]
  GTF2H3 (132435825): transcription initiation factor TFIIH subunit 3 [K03143]
  GTF2H4 (132432649): transcription initiation factor TFIIH subunit 4 [K03144]
  POLD3 (132429061): DNA polymerase delta subunit 3 [K03504]
  POLD4 (132429292): DNA polymerase delta subunit 4 [K03505]
  POLE4 (132435633): (RefSeq) DNA polymerase epsilon subunit 4 isoform X1 [K03506; EC 2.7.7.7]
  RBX1 (132434105): (RefSeq) E3 ubiquitin-protein ligase RBX1 isoform X1 [K03868; EC 2.3.2.32]
  PCNA (132437776): proliferating cell nuclear antigen [K04802]
  CCNH (132423438): cyclin H [K06634]
  RPA1 (132415331): replication factor A1 [K07466]
  DDB2 (132429917): DNA damage-binding protein 2 [K10140]
  ERCC8 (132423554): DNA excision repair protein ERCC-8 [K10570]
  CUL4A (132413715): cullin 4 [K10609]
  CUL4B (132418651): cullin 4 [K10609]
  DDB1 (132429964): DNA damage-binding protein 1 [K10610]
  RPA3 (132431021): replication factor A3 [K10740]
  RPA4 (132419000): replication factor A4 [K10741]
  LIG1 (132417239): (RefSeq) DNA ligase 1 isoform X1 [K10747; EC 6.5.1.1, 6.5.1.6, 6.5.1.7]
  RFC1 (132426024): replication factor C subunit 1 [K10754]
  RFC4 (132424845): (RefSeq) replication factor C subunit 4 [K10755]
  RFC2 (132438225): (RefSeq) replication factor C subunit 2 [K10755]
  RFC3 (132413595): (RefSeq) replication factor C subunit 3 [K10756]
  RFC5 (132435894): (RefSeq) replication factor C subunit 5 isoform X1 [K10756]
  XPC (132432545): xeroderma pigmentosum group C-complementing protein [K10838]
  RAD23A (132422837): UV excision repair protein RAD23 [K10839]
  RAD23B (132427180): UV excision repair protein RAD23 [K10839]
  ERCC6 (132439868): (RefSeq) DNA excision repair protein ERCC-6 [K10841]
  MNAT1 (132420225): CDK-activating kinase assembly factor MAT1 [K10842]
  132422367: CDK-activating kinase assembly factor MAT1 [K10842]
  ERCC3 (132428698): (RefSeq) general transcription and DNA repair factor IIH helicase/translocase subunit XPB isoform X1 [K10843; EC 5.6.2.4]
  ERCC2 (132416094): (RefSeq) general transcription and DNA repair factor IIH helicase subunit XPD [K10844; EC 5.6.2.3]
  GTF2H5 (132437218): TFIIH basal transcription factor complex TTD-A subunit [K10845]
  ERCC5 (132413682): DNA excision repair protein ERCC-5 [K10846]
  XPA (132427224): DNA-repair protein complementing XP-A cells [K10847]
  ERCC4 (132438014): DNA excision repair protein ERCC-4 [K10848; EC 3.1.-.-]
  POLR2M (132420961): DNA-directed RNA polymerase II subunit GRINL1A [K21987]
  UVSSA (132426207): UV-stimulated scaffold protein A [K23720]
